Biotin biosynthesis in Methylomarinovum caldicuralii IT-9

Genome GCF_033126985.1 (Gammaproteobacteria); 6 of 8 orthologous groups present.

- UbiE, Ubiquinone/menaquinone biosynthesis C-methylase UbiE/MenG (COG2226): MCIT9_RS00265 (WP_317705466.1, 250 aa), MCIT9_RS00730 (WP_317705540.1, 277 aa), MCIT9_RS01350 (WP_317705650.1, 232 aa), MCIT9_RS02425 (WP_317705842.1, 246 aa), MCIT9_RS03630 (WP_317706058.1, 220 aa), MCIT9_RS07820 (WP_317704353.1, 345 aa), MCIT9_RS10350 (WP_317704809.1, 255 aa)
- BioF, 7-keto-8-aminopelargonate synthetase (COG0156; EC 2.3.1.47): MCIT9_RS05210 (WP_317706351.1, 398 aa), MCIT9_RS10360 (WP_317704811.1, 383 aa)
- BioA, Adenosylmethionine-8-amino-7-oxononanoate aminotransferase (COG0161; EC 2.6.1.62): MCIT9_RS05085 (WP_317706327.1, 441 aa)
- BioD, Dethiobiotin synthetase (COG0132; EC 6.3.3.3): MCIT9_RS11630 (WP_317705043.1, 211 aa)
- BioB, Biotin synthase (COG0502; EC 2.8.1.6): MCIT9_RS10365 (WP_317704812.1, 328 aa)
- BirA2, Biotin-protein ligase (COG0340; EC 6.3.4.15): MCIT9_RS13415 (WP_317705375.1, 326 aa)
Not found in this genome: CypX (COG2124), BioW (COG1424)
